A KEGG organism pathway
Organism: Pengzhenrongella sicca (Prokaryotes > Bacteria > Actinomycetota > Pengzhenrongella)
Projected from a reference pathway through KEGG orthologs, so not all of it need apply to this organism.

[Reaction sequence 1]
1. Nitrate <=> Nitrite. Nitrite + Acceptor + H2O <=> Nitrate + Reduced acceptor (R00798, EC 1.7.99.-). Catalysed by assimilatory nitrate reductase electron transfer subunit: J4E96_12715; assimilatory nitrate reductase catalytic subunit: J4E96_12720.
2. Nitrite => Ammonia. Ammonia + 3 NAD+ + 2 H2O <=> Nitrite + 3 NADH + 3 H+ (R00787, EC 1.7.1.15). Catalysed by nitrite reductase (NADH) large subunit: nirB (J4E96_12745); nitrite reductase (NADH) small subunit: nirD (J4E96_12750).

[Further reactions]
- Nitrite => Nitric oxide. Nitric oxide + H2O + Ferricytochrome c <=> Nitrite + Ferrocytochrome c + H+ (R00783, EC 1.7.2.1). Catalysed by nitrite reductase (NO-forming): J4E96_08660.
- Nitrite => Nitric oxide. Nitric oxide + H2O + Oxidized azurin <=> Nitrite + Reduced azurin + H+ (R00785, EC 1.7.2.1). Catalysed by nitrite reductase (NO-forming): J4E96_08660.
- Ammonia => L-Glutamine. ATP + L-Glutamate + Ammonia <=> ADP + Orthophosphate + L-Glutamine (R00253, EC 6.3.1.2). Catalysed by glutamine synthetase: glnA (J4E96_13615), glnA (J4E96_13645).
- L-Glutamate <=> Ammonia. L-Glutamate + NAD+ + H2O <=> 2-Oxoglutarate + Ammonia + NADH + H+ (R00243, EC 1.4.1.3). Catalysed by glutamate dehydrogenase (NAD(P)+): J4E96_04110.
- L-Glutamate <=> Ammonia. L-Glutamate + NADP+ + H2O <=> 2-Oxoglutarate + Ammonia + NADPH + H+ (R00248, EC 1.4.1.13, 1.4.1.3). Catalysed by glutamate dehydrogenase (NAD(P)+): J4E96_04110; glutamate synthase (NADPH) large chain: gltB (J4E96_07610); glutamate synthase (NADPH) small chain: J4E96_07615, J4E96_12505.
- L-Glutamine => L-Glutamate. 2 L-Glutamate + NADP+ <=> L-Glutamine + 2-Oxoglutarate + NADPH + H+ (R00114, EC 1.4.1.13). Catalysed by glutamate synthase (NADPH) large chain: gltB; glutamate synthase (NADPH) small chain: J4E96_07615, J4E96_12505.
- CO2 => HCO3-. HCO3- + H+ <=> CO2 + H2O (R10092, EC 4.2.1.1). Catalysed by carbonic anhydrase: J4E96_10030, J4E96_16175.

[Other genes on the map]
- J4E96_12725: NarK/NasA family nitrate transporter [K02575]

This pathway is Nitrogen metabolism - Pengzhenrongella sicca.
KEGG pathway psic00910
Class: Metabolism > Energy metabolism
